MapMan bin: Protein translocation > chloroplast > outer envelope TOC translocation system > regulatory kinase (KOG1)
Species: Oropetium thomaeum
Database: MapMan bin assignment (PLAZA 5.0)
Identifier: 23.1.2.6
Parent bin: Protein translocation > chloroplast > outer envelope TOC translocation system

Genes assigned to this bin (1):
- Ot_Chr2_g15801
